Pathway: Fatty acid biosynthesis - Pseudoalteromonas rubra
KEGG pathway prr00061
Organism: Pseudoalteromonas rubra (Prokaryotes > Bacteria > other Gammaproteobacteria > Pseudoalteromonas)
Derived from the reference map by orthology, which does not show that the pathway is active here.
Class: Metabolism > Lipid metabolism

Fatty acid biosynthesis, elongation (module M00083, complete in this genome):
(1) Acetyl-[acyl-carrier protein] + Malonyl-[acyl-carrier protein] => Acetoacetyl-[acp]. Acetyl-[acyl-carrier protein] + Malonyl-[acyl-carrier protein] <=> Acetoacetyl-[acp] + CO2 + Acyl-carrier protein (R04355, EC 2.3.1.179, 2.3.1.41). Catalysed by 3-oxoacyl-[acyl-carrier-protein] synthase I: AT705_00250; 3-oxoacyl-[acyl-carrier-protein] synthase II: AT705_05475.
(2) Acetoacetyl-[acp] <=> (3R)-3-Hydroxybutanoyl-[acyl-carrier protein]. (3R)-3-Hydroxybutanoyl-[acyl-carrier protein] + NADP+ <=> Acetoacetyl-[acp] + NADPH + H+ (R04533, EC 1.1.1.100). Catalysed by 3-oxoacyl-[acyl-carrier protein] reductase: fabG (AT705_04255), fabG (AT705_05485).
(3) (3R)-3-Hydroxybutanoyl-[acyl-carrier protein] <=> But-2-enoyl-[acyl-carrier protein]. (3R)-3-Hydroxybutanoyl-[acyl-carrier protein] <=> But-2-enoyl-[acyl-carrier protein] + H2O (R04428, EC 4.2.1.59). Catalysed by 3-hydroxyacyl-[acyl-carrier protein] dehydratase / trans-2-decenoyl-[acyl-carrier protein] isomerase: AT705_02500; 3-hydroxyacyl-[acyl-carrier-protein] dehydratase: AT705_19105.
(4) But-2-enoyl-[acyl-carrier protein] <=> Butyryl-[acp]. Butyryl-[acp] + NAD+ <=> But-2-enoyl-[acyl-carrier protein] + NADH + H+ (R04429, EC 1.3.1.9). Catalysed by enoyl-[acyl-carrier protein] reductase / trans-2-enoyl-CoA reductase (NAD+): AT705_15925; enoyl-[acyl-carrier protein] reductase II: AT705_08080.
(5) Butyryl-[acp] + Malonyl-[acyl-carrier protein] => 3-Oxohexanoyl-[acp]. Butyryl-[acp] + Malonyl-[acyl-carrier protein] <=> 3-Oxohexanoyl-[acp] + CO2 + Acyl-carrier protein (R04952, EC 2.3.1.179, 2.3.1.41). Catalysed by 3-oxoacyl-[acyl-carrier-protein] synthase I: AT705_00250; 3-oxoacyl-[acyl-carrier-protein] synthase II: AT705_05475.
(6) 3-Oxohexanoyl-[acp] <=> (3R)-3-Hydroxyhexanoyl-[acyl-carrier protein]. (3R)-3-Hydroxyhexanoyl-[acyl-carrier protein] + NADP+ <=> 3-Oxohexanoyl-[acp] + NADPH + H+ (R04953, EC 1.1.1.100). Catalysed by 3-oxoacyl-[acyl-carrier protein] reductase: fabG.
(7) (3R)-3-Hydroxyhexanoyl-[acyl-carrier protein] <=> trans-Hex-2-enoyl-[acp]. (3R)-3-Hydroxyhexanoyl-[acyl-carrier protein] <=> trans-Hex-2-enoyl-[acp] + H2O (R04954, EC 4.2.1.59). Catalysed by 3-hydroxyacyl-[acyl-carrier protein] dehydratase / trans-2-decenoyl-[acyl-carrier protein] isomerase: AT705_02500; 3-hydroxyacyl-[acyl-carrier-protein] dehydratase: AT705_19105.
(8) trans-Hex-2-enoyl-[acp] <=> Hexanoyl-[acp]. Hexanoyl-[acp] + NAD+ <=> trans-Hex-2-enoyl-[acp] + NADH + H+ (R04955, EC 1.3.1.9). Catalysed by enoyl-[acyl-carrier protein] reductase / trans-2-enoyl-CoA reductase (NAD+): AT705_15925; enoyl-[acyl-carrier protein] reductase II: AT705_08080.
(9) Hexanoyl-[acp] + Malonyl-[acyl-carrier protein] => 3-Oxooctanoyl-[acp]. Hexanoyl-[acp] + Malonyl-[acyl-carrier protein] <=> 3-Oxooctanoyl-[acp] + CO2 + Acyl-carrier protein (R04957, EC 2.3.1.179, 2.3.1.41). Catalysed by 3-oxoacyl-[acyl-carrier-protein] synthase I: AT705_00250; 3-oxoacyl-[acyl-carrier-protein] synthase II: AT705_05475.
(10) 3-Oxooctanoyl-[acp] <=> (3R)-3-Hydroxyoctanoyl-[acyl-carrier protein]. (3R)-3-Hydroxyoctanoyl-[acyl-carrier protein] + NADP+ <=> 3-Oxooctanoyl-[acp] + NADPH + H+ (R04536, EC 1.1.1.100). Catalysed by 3-oxoacyl-[acyl-carrier protein] reductase: fabG.
(11) (3R)-3-Hydroxyoctanoyl-[acyl-carrier protein] <=> trans-Oct-2-enoyl-[acp]. (3R)-3-Hydroxyoctanoyl-[acyl-carrier protein] <=> trans-Oct-2-enoyl-[acp] + H2O (R04537, EC 4.2.1.59). Catalysed by 3-hydroxyacyl-[acyl-carrier protein] dehydratase / trans-2-decenoyl-[acyl-carrier protein] isomerase: AT705_02500; 3-hydroxyacyl-[acyl-carrier-protein] dehydratase: AT705_19105.
(12) trans-Oct-2-enoyl-[acp] <=> Octanoyl-[acp]. Octanoyl-[acp] + NAD+ <=> trans-Oct-2-enoyl-[acp] + NADH + H+ (R04958, EC 1.3.1.9). Catalysed by enoyl-[acyl-carrier protein] reductase / trans-2-enoyl-CoA reductase (NAD+): AT705_15925; enoyl-[acyl-carrier protein] reductase II: AT705_08080.
(13) Octanoyl-[acp] + Malonyl-[acyl-carrier protein] => 3-Oxodecanoyl-[acp]. Octanoyl-[acp] + Malonyl-[acyl-carrier protein] <=> 3-Oxodecanoyl-[acp] + CO2 + Acyl-carrier protein (R04960, EC 2.3.1.179, 2.3.1.41). Catalysed by 3-oxoacyl-[acyl-carrier-protein] synthase I: AT705_00250; 3-oxoacyl-[acyl-carrier-protein] synthase II: AT705_05475.
(14) 3-Oxodecanoyl-[acp] <=> (3R)-3-Hydroxydecanoyl-[acyl-carrier protein]. (3R)-3-Hydroxydecanoyl-[acyl-carrier protein] + NADP+ <=> 3-Oxodecanoyl-[acp] + NADPH (R04534, EC 1.1.1.100). Catalysed by 3-oxoacyl-[acyl-carrier protein] reductase: fabG.
(15) (3R)-3-Hydroxydecanoyl-[acyl-carrier protein] <=> trans-Dec-2-enoyl-[acp]. (3R)-3-Hydroxydecanoyl-[acyl-carrier protein] <=> trans-Dec-2-enoyl-[acp] + H2O (R04535, EC 4.2.1.59). Catalysed by 3-hydroxyacyl-[acyl-carrier protein] dehydratase / trans-2-decenoyl-[acyl-carrier protein] isomerase: AT705_02500; 3-hydroxyacyl-[acyl-carrier-protein] dehydratase: AT705_19105.
(16) trans-Dec-2-enoyl-[acp] <=> Decanoyl-[acp]. Decanoyl-[acp] + NAD+ <=> trans-Dec-2-enoyl-[acp] + NADH + H+ (R04961, EC 1.3.1.9). Catalysed by enoyl-[acyl-carrier protein] reductase / trans-2-enoyl-CoA reductase (NAD+): AT705_15925; enoyl-[acyl-carrier protein] reductase II: AT705_08080.
(17) Decanoyl-[acp] + Malonyl-[acyl-carrier protein] => 3-Oxododecanoyl-[acp]. Decanoyl-[acp] + Malonyl-[acyl-carrier protein] <=> 3-Oxododecanoyl-[acp] + CO2 + Acyl-carrier protein (R04963, EC 2.3.1.179, 2.3.1.41). Catalysed by 3-oxoacyl-[acyl-carrier-protein] synthase I: AT705_00250; 3-oxoacyl-[acyl-carrier-protein] synthase II: AT705_05475.
(18) 3-Oxododecanoyl-[acp] <=> (3R)-3-Hydroxydodecanoyl-[acyl-carrier protein]. (3R)-3-Hydroxydodecanoyl-[acyl-carrier protein] + NADP+ <=> 3-Oxododecanoyl-[acp] + NADPH + H+ (R04964, EC 1.1.1.100). Catalysed by 3-oxoacyl-[acyl-carrier protein] reductase: fabG.
(19) (3R)-3-Hydroxydodecanoyl-[acyl-carrier protein] <=> trans-Dodec-2-enoyl-[acp]. (3R)-3-Hydroxydodecanoyl-[acyl-carrier protein] <=> trans-Dodec-2-enoyl-[acp] + H2O (R04965, EC 4.2.1.59). Catalysed by 3-hydroxyacyl-[acyl-carrier protein] dehydratase / trans-2-decenoyl-[acyl-carrier protein] isomerase: AT705_02500; 3-hydroxyacyl-[acyl-carrier-protein] dehydratase: AT705_19105.
(20) trans-Dodec-2-enoyl-[acp] <=> Dodecanoyl-[acyl-carrier protein]. Dodecanoyl-[acyl-carrier protein] + NAD+ <=> trans-Dodec-2-enoyl-[acp] + NADH + H+ (R04724, EC 1.3.1.9). Catalysed by enoyl-[acyl-carrier protein] reductase / trans-2-enoyl-CoA reductase (NAD+): AT705_15925; enoyl-[acyl-carrier protein] reductase II: AT705_08080.
(21) Dodecanoyl-[acyl-carrier protein] + Malonyl-[acyl-carrier protein] => 3-Oxotetradecanoyl-[acp]. Dodecanoyl-[acyl-carrier protein] + Malonyl-[acyl-carrier protein] <=> 3-Oxotetradecanoyl-[acp] + CO2 + Acyl-carrier protein (R04726, EC 2.3.1.179, 2.3.1.41). Catalysed by 3-oxoacyl-[acyl-carrier-protein] synthase I: AT705_00250; 3-oxoacyl-[acyl-carrier-protein] synthase II: AT705_05475.
(22) 3-Oxotetradecanoyl-[acp] <=> (3R)-3-Hydroxytetradecanoyl-[acyl-carrier protein]. (3R)-3-Hydroxytetradecanoyl-[acyl-carrier protein] + NADP+ <=> 3-Oxotetradecanoyl-[acp] + NADPH + H+ (R04566, EC 1.1.1.100). Catalysed by 3-oxoacyl-[acyl-carrier protein] reductase: fabG.
(23) (3R)-3-Hydroxytetradecanoyl-[acyl-carrier protein] <=> trans-Tetradec-2-enoyl-[acp]. (3R)-3-Hydroxytetradecanoyl-[acyl-carrier protein] <=> trans-Tetradec-2-enoyl-[acp] + H2O (R04568, EC 4.2.1.59). Catalysed by 3-hydroxyacyl-[acyl-carrier protein] dehydratase / trans-2-decenoyl-[acyl-carrier protein] isomerase: AT705_02500; 3-hydroxyacyl-[acyl-carrier-protein] dehydratase: AT705_19105.
(24) trans-Tetradec-2-enoyl-[acp] <=> Tetradecanoyl-[acp]. Tetradecanoyl-[acp] + NAD+ <=> trans-Tetradec-2-enoyl-[acp] + NADH + H+ (R04966, EC 1.3.1.9). Catalysed by enoyl-[acyl-carrier protein] reductase / trans-2-enoyl-CoA reductase (NAD+): AT705_15925; enoyl-[acyl-carrier protein] reductase II: AT705_08080.
(25) Tetradecanoyl-[acp] + Malonyl-[acyl-carrier protein] => 3-Oxohexadecanoyl-[acp]. Tetradecanoyl-[acp] + Malonyl-[acyl-carrier protein] <=> 3-Oxohexadecanoyl-[acp] + CO2 + Acyl-carrier protein (R04968, EC 2.3.1.179, 2.3.1.41). Catalysed by 3-oxoacyl-[acyl-carrier-protein] synthase I: AT705_00250; 3-oxoacyl-[acyl-carrier-protein] synthase II: AT705_05475.
(26) 3-Oxohexadecanoyl-[acp] <=> (3R)-3-Hydroxypalmitoyl-[acyl-carrier protein]. (3R)-3-Hydroxypalmitoyl-[acyl-carrier protein] + NADP+ <=> 3-Oxohexadecanoyl-[acp] + NADPH + H+ (R04543, EC 1.1.1.100). Catalysed by 3-oxoacyl-[acyl-carrier protein] reductase: fabG.
(27) (3R)-3-Hydroxypalmitoyl-[acyl-carrier protein] <=> trans-Hexadec-2-enoyl-[acp]. (3R)-3-Hydroxypalmitoyl-[acyl-carrier protein] <=> trans-Hexadec-2-enoyl-[acp] + H2O (R04544, EC 4.2.1.59). Catalysed by 3-hydroxyacyl-[acyl-carrier protein] dehydratase / trans-2-decenoyl-[acyl-carrier protein] isomerase: AT705_02500; 3-hydroxyacyl-[acyl-carrier-protein] dehydratase: AT705_19105.
(28) trans-Hexadec-2-enoyl-[acp] <=> Hexadecanoyl-[acp]. Hexadecanoyl-[acp] + NAD+ <=> trans-Hexadec-2-enoyl-[acp] + NADH + H+ (R04969, EC 1.3.1.9). Catalysed by enoyl-[acyl-carrier protein] reductase / trans-2-enoyl-CoA reductase (NAD+): AT705_15925; enoyl-[acyl-carrier protein] reductase II: AT705_08080.

Fatty acid biosynthesis, initiation (module M00082, complete in this genome):
(1) Acetyl-CoA <=> Malonyl-CoA. ATP + Acetyl-CoA + HCO3- <=> ADP + Orthophosphate + Malonyl-CoA (R00742, EC 6.4.1.2). Catalysed by acetyl-CoA carboxylase, biotin carboxylase subunit: AT705_10450; acetyl-CoA carboxylase carboxyl transferase subunit alpha: AT705_19130; acetyl-CoA carboxylase carboxyl transferase subunit beta: AT705_07120; acetyl-CoA carboxylase biotin carboxyl carrier protein: AT705_10445.
(2) Malonyl-CoA => Malonyl-[acyl-carrier protein]. Malonyl-CoA + Acyl-carrier protein <=> CoA + Malonyl-[acyl-carrier protein] (R01626, EC 2.3.1.39). Catalysed by [acyl-carrier-protein] S-malonyltransferase: AT705_05490.
(3) From the substrate of step 1: Acetyl-CoA => Acetyl-[acyl-carrier protein]. Reaction R01624. No gene is listed for this step.
(4) Acetyl-[acyl-carrier protein] + Malonyl-[acyl-carrier protein] => Acetoacetyl-[acp]. Reaction R04355 (AT705_00250, AT705_05475), as in step 1 of module M00083.
Alternative to steps 3-4: Acetyl-CoA + Malonyl-[acyl-carrier protein] => Acetoacetyl-[acp]. Acetyl-CoA + Malonyl-[acyl-carrier protein] <=> Acetoacetyl-[acp] + CoA + CO2 (R10707, EC 2.3.1.180). Catalysed by 3-oxoacyl-[acyl-carrier-protein] synthase III: AT705_21410; acetoacetyl-[acyl-carrier protein] synthase: AT705_01190.

Further reactions:
Hexadecanoic acid => Palmitoyl-CoA. ATP + Hexadecanoic acid + CoA <=> AMP + Palmitoyl-CoA + Diphosphate (R01280, EC 6.2.1.3). Catalysed by long-chain-fatty-acid---CoA ligase: AT705_18695, AT705_21970.
Acyl-[acyl-carrier protein] + Malonyl-[acyl-carrier protein] => 3-Oxoacyl-[acyl-carrier protein]. Acyl-[acyl-carrier protein] + Malonyl-[acyl-carrier protein] <=> 3-Oxoacyl-[acyl-carrier protein] + CO2 + Acyl-carrier protein (R02768, EC 2.3.1.179, 2.3.1.41). Catalysed by 3-oxoacyl-[acyl-carrier-protein] synthase I: AT705_00250; 3-oxoacyl-[acyl-carrier-protein] synthase II: AT705_05475.
3-Oxoacyl-[acyl-carrier protein] <=> (3R)-3-Hydroxyacyl-[acyl-carrier protein]. (3R)-3-Hydroxyacyl-[acyl-carrier protein] + NADP+ <=> 3-Oxoacyl-[acyl-carrier protein] + NADPH + H+ (R02767, EC 1.1.1.100). Catalysed by 3-oxoacyl-[acyl-carrier protein] reductase: fabG.
(3R)-3-Hydroxyacyl-[acyl-carrier protein] <=> trans-2,3-Dehydroacyl-[acyl-carrier protein]. (3R)-3-Hydroxyacyl-[acyl-carrier protein] <=> trans-2,3-Dehydroacyl-[acyl-carrier protein] + H2O (R10208, EC 4.2.1.59). Catalysed by 3-hydroxyacyl-[acyl-carrier protein] dehydratase / trans-2-decenoyl-[acyl-carrier protein] isomerase: AT705_02500; 3-hydroxyacyl-[acyl-carrier-protein] dehydratase: AT705_19105.
trans-2,3-Dehydroacyl-[acyl-carrier protein] <=> Acyl-[acyl-carrier protein]. Acyl-[acyl-carrier protein] + NAD+ <=> trans-2,3-Dehydroacyl-[acyl-carrier protein] + NADH + H+ (R01403, EC 1.3.1.9). Catalysed by enoyl-[acyl-carrier protein] reductase / trans-2-enoyl-CoA reductase (NAD+): AT705_15925; enoyl-[acyl-carrier protein] reductase II: AT705_08080.
Hexadecanoyl-[acp] + Malonyl-[acyl-carrier protein] => 3-Oxostearoyl-[acp]. Hexadecanoyl-[acp] + Malonyl-[acyl-carrier protein] <=> 3-Oxostearoyl-[acp] + Acyl-carrier protein + CO2 (R07762, EC 2.3.1.179, 2.3.1.41). Catalysed by 3-oxoacyl-[acyl-carrier-protein] synthase I: AT705_00250; 3-oxoacyl-[acyl-carrier-protein] synthase II: AT705_05475.
3-Oxostearoyl-[acp] <=> (3R)-3-Hydroxyoctadecanoyl-[acyl-carrier protein]. 3-Oxostearoyl-[acp] + NADPH + H+ <=> (3R)-3-Hydroxyoctadecanoyl-[acyl-carrier protein] + NADP+ (R07763, EC 1.1.1.100). Catalysed by 3-oxoacyl-[acyl-carrier protein] reductase: fabG.
(3R)-3-Hydroxyoctadecanoyl-[acyl-carrier protein] <=> (2E)-Octadecenoyl-[acp]. (3R)-3-Hydroxyoctadecanoyl-[acyl-carrier protein] <=> (2E)-Octadecenoyl-[acp] + H2O (R07764, EC 2.3.1.-, 4.2.1.-). Catalysed by 3-hydroxyacyl-[acyl-carrier-protein] dehydratase: AT705_19105.
(2E)-Octadecenoyl-[acp] <=> Octadecanoyl-[acyl-carrier protein]. (2E)-Octadecenoyl-[acp] + NADH + H+ <=> Octadecanoyl-[acyl-carrier protein] + NAD+ (R07765, EC 1.3.1.9). Catalysed by enoyl-[acyl-carrier protein] reductase II: AT705_08080.
trans-Dec-2-enoyl-[acp] <=> cis-Dec-3-enoyl-[acp] (R07639, EC 5.3.3.14). Catalysed by 3-hydroxyacyl-[acyl-carrier protein] dehydratase / trans-2-decenoyl-[acyl-carrier protein] isomerase: AT705_02500.
Long-chain fatty acid => Long-chain acyl-CoA. ATP + Long-chain fatty acid + CoA <=> AMP + Diphosphate + Long-chain acyl-CoA (R00390, EC 6.2.1.3). Catalysed by long-chain-fatty-acid---CoA ligase: AT705_18695, AT705_21970.

Other genes on the map:
AT705_01685: hypothetical protein [K02078]
AT705_05480: acyl carrier protein [K02078]
AT705_23115: hypothetical protein [K02078]

Modules complete in this genome:
beta-Oxidation, acyl-CoA synthesis (M00086)
Fatty acid biosynthesis, initiation (M00082)
Fatty acid biosynthesis, elongation (M00083)
